Glycine cleavage in Hujiaoplasma nucleasis zrk29

Genome GCF_013745115.1 (Mycoplasmota); 5 of 5 orthologous groups present.

- GcvP1, Glycine cleavage system protein P (pyridoxal-binding), N-terminal domain (COG0403; EC 1.4.4.2): HF295_RS01040 (WP_312031990.1, 444 aa)
  N(6)-[(R)-lipoyl]-L-lysyl-[glycine-cleavage complex H protein] + glycine + H(+) = N(6)-[(R)-S(8)-aminomethyldihydrolipoyl]-L-lysyl-[glycine-cleavage complex H protein] + CO2
- GcvP2, Glycine cleavage system protein P (pyridoxal-binding), C-terminal domain (COG1003; EC 1.4.4.2): HF295_RS01045 (WP_312031991.1, 494 aa)
  N(6)-[(R)-lipoyl]-L-lysyl-[glycine-cleavage complex H protein] + glycine + H(+) = N(6)-[(R)-S(8)-aminomethyldihydrolipoyl]-L-lysyl-[glycine-cleavage complex H protein] + CO2
- GcvT, Glycine cleavage system protein T (aminomethyltransferase) (COG0404; EC 2.1.2.10): HF295_RS01030 (WP_312031988.1, 359 aa)
  N(6)-[(R)-S(8)-aminomethyldihydrolipoyl]-L-lysyl-[protein] + (6S)-5,6,7,8-tetrahydrofolate = N(6)-[(R)-dihydrolipoyl]-L-lysyl-[protein] + (6R)-5,10-methylene-5,6,7,8-tetrahydrofolate + NH4(+)
- GcvH, Glycine cleavage system protein H (lipoate-binding) (COG0509): HF295_RS01035 (WP_312031989.1, 127 aa)
- Lpd, Dihydrolipoyl dehydrogenase (COG1249; EC 1.8.1.4): HF295_RS02465 (WP_312032267.1, 459 aa), HF295_RS04785 (WP_312031045.1, 459 aa), HF295_RS07005 (WP_312031454.1, 546 aa)
  N(6)-[(R)-dihydrolipoyl]-L-lysyl-[protein] + NAD(+) = N(6)-[(R)-lipoyl]-L-lysyl-[protein] + NADH + H(+)
